beta-Alanine metabolism - Staphylococcus schleiferi 2317-03
KEGG pathway sscz00410
Organism: Staphylococcus schleiferi 2317-03 (Prokaryotes > Bacteria > Bacilli > Staphylococcus)
The steps and any description are KEGG's general ones. This genome's genes are matched to them by orthology.
Class: Metabolism > Metabolism of other amino acids

Reactions:
* beta-Alanine => Pantothenate. ATP + (R)-Pantoate + beta-Alanine <=> AMP + Diphosphate + Pantothenate (R02473, EC 6.3.2.1). Catalysed by pantoate--beta-alanine ligase: RN70_11845.
* L-Aspartate => beta-Alanine. L-Aspartate <=> beta-Alanine + CO2 (R00489, EC 4.1.1.11). Catalysed by aspartate 1-decarboxylase: RN70_11840.
* 3-Aminopropanal => beta-Alanine. 3-Aminopropanal + NAD+ + H2O <=> beta-Alanine + NADH + H+ (R00904, EC 1.2.1.3). Catalysed by aldehyde dehydrogenase (NAD+): RN70_02455, RN70_03770.
* 4-Aminobutyraldehyde => 4-Aminobutanoate. 4-Aminobutyraldehyde + NAD+ + H2O <=> 4-Aminobutanoate + NADH + H+ (R02549, EC 1.2.1.3). Catalysed by aldehyde dehydrogenase (NAD+): RN70_02455, RN70_03770.
